Aromatic Compounds Degradation, B Ketoadipate pathway in Afifella pfennigii DSM 17143
Subsystem of EMBL GEMs Afifella pfennigii DSM 17143, a genome-scale metabolic model of Afifella pfennigii DSM 17143. It holds 6 reactions and 6 genes.
The model file names no subsystems; reactions are grouped by the subsystem or pathway that their identifiers have in BiGG, VMH, KEGG or MetaCyc, so a group may be only a fragment of its pathway.

reaction | equation | compartment | EC | gene rule | PMID
4HBHYOX: 4 hydroxybenzoate NADPHoxygen oxidoreductase  3 hydroxylating | 4-Hydroxybenzoate + H+ + NADPH + O2 → H2O + NADP+ + 3,4-Dihydroxybenzoate | cytosol | 1.14.13.33 | WP_026379699.1 | -
PCADYOX: Protocatechuate 3 4 dioxygenase | O2 + 3,4-Dihydroxybenzoate → 2 H+ + Cis,cis-Butadiene-1,2,4-tricarboxylate | cytosol | 1.13.11.3 | WP_026380396.1 and WP_026380397.1 | -
MUCCY_kt: MUCCY kt | H+ + Cis,cis-Butadiene-1,2,4-tricarboxylate → 4-Carboxymuconolactone | cytosol | 5.5.1.2 | WP_026379676.1 | -
4CMLCL_kt: 4CMLCL kt | H+ + 4-Carboxymuconolactone → CO2 + 5-Oxo-4,5-dihydrofuran-2-acetate | cytosol | 4.1.1.44 | WP_026379674.1 | -
OXOAEL: 3-oxoadipate enol-lactone hydrolase | H2O + 5-Oxo-4,5-dihydrofuran-2-acetate → H+ + 3-Oxoadipate | cytosol | 3.1.1.24 | WP_026379675.1 | -
3OADPCOAT: 3-oxoadipate CoA-transferase | Succinyl-CoA + 3-Oxoadipate → 3-Oxoadipyl-CoA + Succinate | cytosol | 2.8.3.6 | - | -